Cell wall biosynthesis in Fusobacterium perfoetens ATCC 29250
Subsystem of AGORA2 Fusobacterium perfoetens ATCC 29250, a genome-scale metabolic model of Fusobacterium perfoetens ATCC 29250, version 2.01. It holds 18 reactions and 15 genes.

reaction | equation | compartment | EC | gene rule | PMID
G1PACT: glucosamine-1-phosphate N-acetyltransferase | Acetyl-CoA + D-Glucosamine 1-phosphate => N-Acetyl-D-glucosamine 1-phosphate + CoA + H+ | cytosol | 2.3.1.157 | glmU and glmU | -
HDG3PACT: Hexadecanoyl(palmitoyl)-glycerol-3-phosphate O-acyltransferase | Glycerol 3-phosphate + fa6coa,Iso-C16:0 CoA Isohexadecanoyl-CoA <=> 1-hexadecanoyl-sn-glycerol 3-phosphate + CoA | cytosol | - | plsY and plsX | -
PGAMT: phosphoglucosamine mutase | D-Glucosamine 1-phosphate <=> D-Glucosamine 6-phosphate | cytosol | 5.4.2.10 | T364_RS0109370 or glmM | -
SGAT: Stearoyl-glycerol-3-phosphate O-acyltransferase | Glycerol 3-phosphate + Stearoyl-CoA (n-C18:0CoA) => 1-octadecanoyl-sn-glycerol 3-phosphate + CoA | cytosol | - | plsY and plsX | -
TDG3PACT: Tetradecanoyl-CoA(myristoyl)-glycerol-3-phosphate O-acyltransferase | Glycerol 3-phosphate + Tetradecanoyl-CoA (n-C14:0CoA) <=> 1-tetradecanoyl-sn-glycerol 3-phosphate + CoA | cytosol | - | plsY and plsX | -
TDPDRE: DTDP-4-Dehydrorhamnose 3, 5-Epimerase | dTDP-4-dehydro-6-deoxy-alpha-D-glucose(2-) => dTDP-4-dehydro-6-deoxy-L-mannose(2-) | cytosol | 5.1.3.13 | rfbC | -
UAPGR: UDP-N-acetylenolpyruvoylglucosamine reductase | H+ + NADPH + UDP-N-acetyl-3-O-(1-carboxyvinyl)-D-glucosamine => NADP+ + UDP-N-acetylmuramate | cytosol | 1.1.1.158 | murB | -
UAMAS: UDP-N-acetylmuramoyl-L-alanine synthetase | L-alanine + ATP + UDP-N-acetylmuramate => ADP + H+ + phosphate + UDP-N-acetylmuramoyl-L-alanine | cytosol | 6.3.2.8 | murC | -
UAMAGS: UDP-N-acetylmuramoyl-L-alanyl-D-glutamate synthetase | ATP + D-Glutamate + UDP-N-acetylmuramoyl-L-alanine => ADP + H+ + phosphate + UDP-N-acetylmuramoyl-L-alanyl-D-glutamate | cytosol | 6.3.2.9 | murD | -
UAAGDS: UDP-N-acetylmuramoyl-L-alanyl-D-glutamyl-meso-2,6-diaminopimelate synthetase | meso-2,6-Diaminoheptanedioate + ATP + UDP-N-acetylmuramoyl-L-alanyl-D-glutamate => ADP + H+ + phosphate + UDP-N-acetylmuramoyl-L-alanyl-D-gamma-glutamyl-meso-2,6-diaminopimelate | cytosol | 6.3.2.13 | T364_RS0106780 | -
UGMDDS: UDP-N-acetylmuramoyl-L-alanyl-D-glutamyl-meso-2,6-diaminopimeloyl-D-alanyl-D-alanine synthetase | D-Alanyl-D-alanine + ATP + UDP-N-acetylmuramoyl-L-alanyl-D-gamma-glutamyl-meso-2,6-diaminopimelate => ADP + H+ + phosphate + UDP-N-acetylmuramoyl-L-alanyl-D-glutamyl-meso-2,6-diaminopimeloyl-D-alanyl-D-alanine | cytosol | 6.3.2.15 | - | -
PAPPT3: phospho-N-acetylmuramoyl-pentapeptide-transferase (meso-2,6-diaminopimelate) | Undecaprenyl phosphate + UDP-N-acetylmuramoyl-L-alanyl-D-glutamyl-meso-2,6-diaminopimeloyl-D-alanyl-D-alanine => Undecaprenyl-diphospho-N-acetylmuramoyl-L-alanyl-D-glutamyl-meso-2,6-diaminopimeloyl-D-alanyl-D-alanine + UMP | cytosol | 2.7.8.13 | mraY | -
UAGPT3: UDP-N-acetylglucosamine-N-acetylmuramyl-(pentapeptide)pyrophosphoryl-undecaprenol N-acetylglucosamine transferase | UDP-N-acetyl-alpha-D-glucosamine(2-) + Undecaprenyl-diphospho-N-acetylmuramoyl-L-alanyl-D-glutamyl-meso-2,6-diaminopimeloyl-D-alanyl-D-alanine => H+ + Undecaprenyl-diphospho-N-acetylmuramoyl-(N-acetylglucosamine)-L-ala-D-glu-meso-2,6-diaminopimeloyl-D-ala-D-ala + UDP | cytosol | 2.4.1.227 | murG | -
PEPGLY: Peptidoglycan subunit synthesis | Peptidoglycan polymer (n-1 subunits) + H+ + Undecaprenyl-diphospho-N-acetylmuramoyl-(N-acetylglucosamine)-L-ala-D-glu-meso-2,6-diaminopimeloyl-D-ala-D-ala => Peptidoglycan polymer (n subunits) + CO2 + Undecaprenyl diphosphate | cytosol | - | T364_RS10770 | -
UDCPDP: undecaprenyl-diphosphatase | H2O + Undecaprenyl diphosphate => H+ + phosphate + Undecaprenyl phosphate | cytosol | 3.6.1.27 | T364_RS0108795 | -
PAPPT2: phospho-N-acetylmuramoyl-pentapeptide-transferase (gamma-glutamate) | UDP-N-acetylmuramoyl-L-alanyl-gamma-D-glutamyl-L-lysyl-D-alanyl-D-alanine + Undecaprenyl phosphate => Undecaprenyl-diphospho-N-acetylmuramoyl-L-alanyl-gamma-D-glutamyl-L-lysyl-D-alanyl-D-alanine + UMP | cytosol | 2.7.8.13 | mraY | -
UAGPT2: UDP-N-acetylglucosamine-N-acetylmuramyl-(pentapeptide)pyrophosphoryl-undecaprenol N-acetylglucosamine transferase | Undecaprenyl-diphospho-N-acetylmuramoyl-L-alanyl-gamma-D-glutamyl-L-lysyl-D-alanyl-D-alanine + UDP-N-acetyl-alpha-D-glucosamine(2-) => H+ + Undecaprenyl-diphospho-N-acetylmuramoyl-(N-acetylglucosamine)-L-alanyl-gamma-D-glutamyl-L-lysyl-D-alanyl-D-alanine + UDP | cytosol | 2.4.1.227 | murG | -
UDCPDPS: Undecaprenyl diphosphate synthase | Farnesyl diphosphate + 8 Isopentenyl diphosphate => 8 Diphosphate + Undecaprenyl diphosphate | cytosol | 2.5.1.31 | T364_RS0101780 | -

Genes: glmU, plsY, plsX, mraY, T364_RS10770, T364_RS0109370, glmM, rfbC, T364_RS0106780, murG, murD, murC, murB, T364_RS0108795, T364_RS0101780